A KEGG organism pathway
Organism: Lapidilactobacillus dextrinicus (Prokaryotes > Bacteria > Bacilli > Lapidilactobacillus)
Genes are placed on KEGG's reference pathway by orthology. The organism may not use every step.
Only part of this genome's gene assignments is listed here.

Reaction sequence 1:
1) Tetrahydrofolate <=> 5,10-Methylenetetrahydrofolate. 5,10-Methylenetetrahydrofolate + Glycine + H2O <=> Tetrahydrofolate + L-Serine (R00945, EC 2.1.2.1). Catalysed by glycine hydroxymethyltransferase: LH506_02215.
2) 5,10-Methylenetetrahydrofolate <=> 5,10-Methenyltetrahydrofolate. 5,10-Methylenetetrahydrofolate + NADP+ <=> 5,10-Methenyltetrahydrofolate + NADPH (R01220, EC 1.5.1.5). Catalysed by methylenetetrahydrofolate dehydrogenase (NADP+) / methenyltetrahydrofolate cyclohydrolase: LH506_06285.
3) 5,10-Methenyltetrahydrofolate <=> 10-Formyltetrahydrofolate. 5,10-Methenyltetrahydrofolate + H2O <=> 10-Formyltetrahydrofolate + H+ (R01655, EC 3.5.4.9). Catalysed by methylenetetrahydrofolate dehydrogenase (NADP+) / methenyltetrahydrofolate cyclohydrolase: LH506_06285.
4) 10-Formyltetrahydrofolate <=> Tetrahydrofolate. Tetrahydrofolate + Formate + ATP <=> ADP + Orthophosphate + 10-Formyltetrahydrofolate (R00943, EC 6.3.4.3). Catalysed by formate--tetrahydrofolate ligase: LH506_05385, LH506_07255.

Further reactions:
* L-Methionine => S-Adenosyl-L-methionine. Orthophosphate + Diphosphate + S-Adenosyl-L-methionine <=> ATP + L-Methionine + H2O (R00177, EC 2.5.1.6). Catalysed by S-adenosylmethionine synthetase: LH506_06945.
* 5,10-Methylenetetrahydrofolate <=> Dihydrofolate. dUMP + 5,10-Methylenetetrahydrofolate <=> Dihydrofolate + dTMP (R02101, EC 2.1.1.45). Catalysed by thymidylate synthase: LH506_05650.
* Dihydrofolate <=> Tetrahydrofolate. Tetrahydrofolate + NAD+ <=> Dihydrofolate + NADH + H+ (R00936, EC 1.5.1.3). Catalysed by dihydrofolate reductase: LH506_05645.
* Dihydrofolate <=> Tetrahydrofolate. Tetrahydrofolate + NADP+ <=> Dihydrofolate + NADPH + H+ (R00939, EC 1.5.1.3). Catalysed by dihydrofolate reductase: LH506_05645.
* Folinic acid => 5,10-Methenyltetrahydrofolate. ATP + Folinic acid + H+ <=> ADP + Orthophosphate + 5,10-Methenyltetrahydrofolate (R02301, EC 6.3.3.2). Catalysed by 5-formyltetrahydrofolate cyclo-ligase: LH506_06375.
* 5,10-Methenyltetrahydrofolate => Tetrahydrofolate. 5'-Phosphoribosylglycinamide + 5,10-Methenyltetrahydrofolate + H2O <=> 5'-Phosphoribosyl-N-formylglycinamide + Tetrahydrofolate (R04326, EC 2.1.2.2). Catalysed by phosphoribosylglycinamide formyltransferase 1: LH506_07270.
* 10-Formyltetrahydrofolate <=> Tetrahydrofolate. 10-Formyltetrahydrofolate + 5'-Phosphoribosylglycinamide <=> Tetrahydrofolate + 5'-Phosphoribosyl-N-formylglycinamide (R04325, EC 2.1.2.2). Catalysed by phosphoribosylglycinamide formyltransferase 1: LH506_07270.
* 10-Formyltetrahydrofolate <=> Tetrahydrofolate. 10-Formyltetrahydrofolate + 1-(5'-Phosphoribosyl)-5-amino-4-imidazolecarboxamide <=> Tetrahydrofolate + 1-(5'-Phosphoribosyl)-5-formamido-4-imidazolecarboxamide (R04560, EC 2.1.2.3). Catalysed by phosphoribosylaminoimidazolecarboxamide formyltransferase / IMP cyclohydrolase: purH (LH506_07265).
* Folate => Tetrahydrofolate. Tetrahydrofolate + 2 NAD+ <=> Folate + 2 NADH + 2 H+ (R00937, EC 1.5.1.3). Catalysed by dihydrofolate reductase: LH506_05645.
* Folate => Tetrahydrofolate. Tetrahydrofolate + 2 NADP+ <=> Folate + 2 NADPH + 2 H+ (R00940, EC 1.5.1.3). Catalysed by dihydrofolate reductase: LH506_05645.
* Folate <=> Dihydrofolate. Dihydrofolate + NAD+ <=> Folate + NADH + H+ (R02235, EC 1.5.1.3). Catalysed by dihydrofolate reductase: LH506_05645.
* Folate <=> Dihydrofolate. Dihydrofolate + NADP+ <=> Folate + NADPH + H+ (R02236, EC 1.5.1.3). Catalysed by dihydrofolate reductase: LH506_05645.

The pathway described above: One carbon pool by folate - Lapidilactobacillus dextrinicus
KEGG pathway ldx00670
Class: Metabolism > Metabolism of cofactors and vitamins

Modules complete in this genome:
* C1-unit interconversion, prokaryotes (M00140)
